A KEGG organism pathway
Organism: Chryseobacterium lactis (Prokaryotes > Bacteria > Bacteroidota > Chryseobacterium)
Derived from the reference map by orthology, which does not show that the pathway is active here.

Reaction sequence 1 (genes listed for only part of it)
Step 1: L-Glutamate => N-Acetyl-L-glutamate. Reaction R00259. No gene is listed for this step.
Step 2: N-Acetyl-L-glutamate => N-Acetyl-L-glutamate 5-phosphate. ATP + N-Acetyl-L-glutamate <=> ADP + N-Acetyl-L-glutamate 5-phosphate (R02649, EC 2.7.2.8). Catalysed by acetylglutamate kinase: argB (EG342_14930).
Step 3: N-Acetyl-L-glutamate 5-phosphate => N-Acetyl-L-glutamate 5-semialdehyde. N-Acetyl-L-glutamate 5-semialdehyde + Orthophosphate + NADP+ <=> N-Acetyl-L-glutamate 5-phosphate + NADPH + H+ (R03443, EC 1.2.1.38). Catalysed by N-acetyl-gamma-glutamyl-phosphate reductase: EG342_14910.
Step 4: N-Acetyl-L-glutamate 5-semialdehyde => N-Acetylornithine. N-Acetylornithine + 2-Oxoglutarate <=> N-Acetyl-L-glutamate 5-semialdehyde + L-Glutamate (R02283, EC 2.6.1.11). Catalysed by acetylornithine/N-succinyldiaminopimelate aminotransferase: EG342_00550, EG342_14915.
Step 5: N-Acetylornithine + Carbamoyl phosphate => N-Acetyl-L-citrulline. Reaction R07245. No gene is listed for this step.
Step 6: N-Acetyl-L-citrulline => L-Citrulline. N-Acetyl-L-citrulline + H2O <=> Acetate + L-Citrulline (R09107, EC 3.5.1.16). Catalysed by acetylornithine deacetylase: EG342_14935.
Step 7: L-Citrulline + L-Aspartate => N-(L-Arginino)succinate. ATP + L-Citrulline + L-Aspartate <=> AMP + Diphosphate + N-(L-Arginino)succinate (R01954, EC 6.3.4.5). Catalysed by argininosuccinate synthase: EG342_14905.
Step 8: N-(L-Arginino)succinate => L-Arginine + Fumarate. N-(L-Arginino)succinate <=> Fumarate + L-Arginine (R01086, EC 4.3.2.1). Catalysed by argininosuccinate lyase: argH (EG342_14940).

Reaction sequence 2 (genes listed for only part of it)
Step 1: Ammonia => L-Glutamine. ATP + L-Glutamate + Ammonia <=> ADP + Orthophosphate + L-Glutamine (R00253, EC 6.3.1.2). Catalysed by glutamine synthetase: EG342_06400.
Step 2: L-Glutamine => Carbamoyl phosphate. 2 ATP + L-Glutamine + HCO3- + H2O <=> 2 ADP + Orthophosphate + L-Glutamate + Carbamoyl phosphate (R00575, EC 6.3.5.5). Catalysed by carbamoyl-phosphate synthase large subunit: EG342_14960; carbamoyl-phosphate synthase small subunit: EG342_14955.
Step 3: Carbamoyl phosphate => L-Citrulline. Reaction R01398. No gene is listed for this step.
Step 4: L-Citrulline => N-(L-Arginino)succinate. Reaction R01954 (EG342_14905), as in step 7 of reaction sequence 1.
Step 5: N-(L-Arginino)succinate => L-Arginine. Reaction R01086 (argH), as in step 8 of reaction sequence 1.
Step 6: L-Arginine => CO2 + Ammonia. Reaction R13308. No gene is listed for this step.

Further reactions
  N-Acetylornithine => L-Ornithine. N-Acetylornithine + H2O <=> Acetate + L-Ornithine (R00669, EC 3.5.1.16). Catalysed by acetylornithine deacetylase: EG342_14935.
  L-Glutamate <=> Ammonia. L-Glutamate + NADP+ + H2O <=> 2-Oxoglutarate + Ammonia + NADPH + H+ (R00248, EC 1.4.1.4). Catalysed by glutamate dehydrogenase (NADP+): EG342_06160.
  L-Glutamine => Ammonia. L-Glutamine + H2O <=> L-Glutamate + Ammonia (R00256, EC 3.5.1.2, 6.3.5.5). Catalysed by glutaminase: glsA (EG342_23185); carbamoyl-phosphate synthase large subunit: EG342_14960; carbamoyl-phosphate synthase small subunit: EG342_14955.
  Urea => Ammonia + HCO3-. Urea + 2 H2O <=> HCO3- + 2 Ammonia (R13420, EC 3.5.1.5). Catalysed by urease subunit alpha: ureC (EG342_23310); urease subunit beta: ureB (EG342_23315); urease subunit gamma: ureA (EG342_23320).
  2-Oxoglutarate => L-Glutamate. L-Aspartate + 2-Oxoglutarate <=> Oxaloacetate + L-Glutamate (R00355, EC 2.6.1.1). Catalysed by aspartate aminotransferase: EG342_01025, EG342_16315, EG342_18755.

This pathway is Arginine biosynthesis - Chryseobacterium lactis.
KEGG pathway clac00220
Class: Metabolism > Amino acid metabolism
